Type II secretion/Type IV pili in Bacillus selenitireducens MLS10

Genome GCF_000093085.1 (Bacilli); 9 of 27 orthologous groups present.

- FimT, Type IV pilus assembly protein FimT or FimU (COG4970): BSEL_RS17125 (WP_013173216.1, 151 aa)
- GspE, Type II secretion system/type IV pilus assembly ATPase GspE/PulE/PilB (COG2804): BSEL_RS07445 (WP_013172375.1, 555 aa), BSEL_RS11680 (WP_013173219.1, 358 aa)
- GspF, Type II secretion system/type IV pilus membrane platform protein GspF/PulF/PilC (COG1459): BSEL_RS07455 (WP_013172377.1, 402 aa), BSEL_RS11675 (WP_155522736.1, 335 aa)
- GspL, Type II secretion system/type IV pilus alignment protein GspL/PulL/PilM (COG4972): BSEL_RS07475 (WP_013172381.1, 327 aa)
- GspM, Type II secretion system/type IV pilus alignment protein GspM/PulM/PilN (COG3166): BSEL_RS07480 (WP_013172382.1, 218 aa)
- GspO, Type II secretion system/type IV prepilin peptidase GspO/PulO/PilD (COG1989): BSEL_RS07470 (WP_013172380.1, 253 aa)
- GspO, Type II secretion system/type IV prepilin peptidase GspO/PulO/PilD (COG2165): BSEL_RS05165 (WP_013171944.1, 472 aa), BSEL_RS05170 (WP_013171945.1, 137 aa), BSEL_RS15430 (WP_013173934.1, 112 aa), BSEL_RS17490 (WP_013172378.1, 160 aa), BSEL_RS18015 (WP_013172379.1, 156 aa)
- PilF, Type IV pilus assembly pilotin PilF, contains TPR repeats (COG3063): BSEL_RS11755 (WP_232970525.1, 523 aa)
- PilT, Type IV pilus retraction ATPase PilT/PilU (COG2805): BSEL_RS07450 (WP_013172376.1, 343 aa)
Not found in this genome: EpsS (COG6003), GspC (COG3031), GspD (COG1450), GspN (COG6001), GspS (COG6002), ComE (COG4796), PulJ (COG4795), PilO (COG3167), FimV (COG3170), PilA (COG4969), PilE (COG4968), PilJ (COG6004), PilV (COG4967), PilW (COG4966), PilX (COG4726), PilY1 (COG3419), PilX2 (COG6006), PilY2 (COG6005)
